One subsystem of EMBL GEMs Lyngbya confervoides BDU141951, a genome-scale metabolic model of Lyngbya confervoides BDU141951: 7 reactions and 5 genes.
The model file names no subsystems; reactions are grouped by the subsystem or pathway that their identifiers have in BiGG, VMH, KEGG or MetaCyc, so a group may be only a fragment of its pathway.

- 2 S-Adenosyl-L-methionine + Coproporphyrinogen III + 2 NADPH + 2 Ferredoxin (oxidized form 4:2) -> 2 CO2 + 2 5'-Deoxyadenosine + 2 H+ + 2 L-Methionine + 2 NADP+ + Protoporphyrinogen IX + 2 Ferredoxin (reduced form 4:2) in the cytosol. Oxygen Independent coproporphyrinogen-III oxidase, encoded by WP_044148833.1.
- 3 FAD + Protoporphyrinogen IX -> 3 FADH2 + Protoporphyrin in the cytosol. Protoporphyrinogen oxidase (anaerobic, FAD), encoded by WP_084607077.1.
- 4-Amino-5-hydroxymethyl-2-methylpyrimidine + CTP -> 4-Amino-2-methyl-5-phosphomethylpyrimidine + CDP + H+ in the cytosol. Hydroxymethylpyrimidine kinase (CTP), encoded by WP_039729369.1.
- 4-Amino-5-hydroxymethyl-2-methylpyrimidine + UTP -> 4-Amino-2-methyl-5-phosphomethylpyrimidine + H+ + UDP in the cytosol. Hydroxymethylpyrimidine kinase (UTP), encoded by WP_039729369.1.
- 4-Amino-5-hydroxymethyl-2-methylpyrimidine + GTP -> 4-Amino-2-methyl-5-phosphomethylpyrimidine + GDP + H+ in the cytosol. Hydroxymethylpyrimidine kinase (GTP), encoded by WP_039729369.1.
- FADH2 + H+ + 5,10-Methylenetetrahydrofolate -> 5-Methyltetrahydrofolate + FAD in the cytosol. 5,10-methylenetetrahydrofolate reductase (FADH2) (EC 1.7.99.5), encoded by WP_084607133.1.
- D-4'-Phosphopantothenate + CTP + L-Cysteine -> N-((R)-4-Phosphopantothenoyl)-L-cysteine + CDP + H+ + Phosphate in the cytosol. Phosphopantothenate-cysteine ligase (EC 6.3.2.5), encoded by WP_039728711.1.

Subsystem: Vitamins and Cofactor Biosynthesis